CMP-KDO biosynthesis II (from D-arabinose 5-phosphate)

Organism: Zea mays NC350
Source: MaizeGDB_E2P2_NC350 E2P2 pathway table (computationally predicted pathway/genome database)

Identifier: PWY-5111
Synonyms: CMP-3-deoxy-D-manno-octulosonate biosynthesis
Pathway class: CMP-sugar Biosynthesis; CMP-3-deoxy-D-manno-octulosonate Biosynthesis
Linked pathways: CMP-3-deoxy-β-D-manno-octulosonate -> Kdo transfer to lipid IVA I
Evidence in the reference record: experimental
References: PMID 12754267, 12970500, 15070398, 11050325

Summary (from the reference record of this pathway):
General Information: The acid sugar 3-deoxy-α-D-manno-2-octulosonate (KDO), in addition to being an important component of the lipopolysaccharides of Gram-negative bacteria, is also a component of the rhamnogalacturonan II (RGII) pectin fraction of the primary cell walls of most higher plants, including dicots, monocots and gymnosperms [PMID 7958328, 9779594]. To date, the specific contribution of KDO to RGII function, as well as the pathway leading to the synthesis, activation and incorporation of KDO into this polysaccharide remain largely unknown. In order to be incorporated into cell wall polymers, KDO requires to be activated; free KDO cannot be directly incorporated. This activation occurs through the unusual coupling of KDO to the monophosphonucleotide CMP, rather than to the more common diphosphonucleotides [PMID 11050325]. Enzymatic steps: The first two steps of this pathway deal with the formation of KDO from aldehydo-D-arabinose 5-phosphate. The first reaction is catalyzed by a family of genes called KDOPS (3-deoxy-D-manno-octulosonate-8-phosphate synthase). The bacterial KDOPSs are grouped in two classes: Class I and Class II. It has been proposed that the plant KDOPSs belong to a third class (stable against thermal denaturation, dimeric and non-metallo-enzymes) [PMID 15070398]. No plant enzymes have yet been shown to catalyze reaction EC 3.1.3.45 [PMID 15070398]. The last step of the pathway corresponds to the activation step of KDO. This step is catalyzed by a 3-deoxy-manno-octulosonate cytidylyltransferase called CMP-3-deoxy-D-manno-2-octulosonate synthetase (CKS). To date the only characterized representative of plant CKSs is the maize ZmCKS [PMID 10829033]. Note on this pathway variant: This pathway is almost identical to its variant CMP-3-deoxy-D-manno-octulosonate biosynthesis. The difference lies in the first step. Indeed, in plants (represented in this pathway), the origin of aldehydo-D-arabinose 5-phosphate is unknown and it was therefore judged inappropriate to include the isomerisation step of D-ribulose 5-phosphate into aldehydo-D-arabinose 5-phosphate in this pathways. This conversion, however, has not been disproved; but remains to be ascertained in plants.

Steps:
1. D-arabinofuranose 5-phosphate + H2O + phosphoenolpyruvate => 3-deoxy-D-manno-octulosonate 8-phosphate + phosphate (EC 2.5.1.55; KDO-8PSYNTH-RXN)
   enzyme: 3-deoxy-8-phosphooctulonate synthase, encoded by Zm00036ab142300
2. 3-deoxy-D-manno-octulosonate 8-phosphate + H2O => 3-deoxy-α-D-manno-2-octulosonate + phosphate (EC 3.1.3.45; KDO-8PPHOSPHAT-RXN)
   no enzyme is linked to this step in the database
3. 3-deoxy-α-D-manno-2-octulosonate + CTP => CMP-3-deoxy-β-D-manno-octulosonate + diphosphate (EC 2.7.7.38; CPM-KDOSYNTH-RXN)
   enzyme: 3-deoxy-manno-octulosonate cytidylyltransferase, encoded by Zm00036ab353800

Genes (2): Zm00036ab142300, Zm00036ab353800
